EMBL GEMs Anaerovibrio lipolyticus DSM 3074: Glycerophospholipid metabolism
Organism: Anaerovibrio lipolyticus DSM 3074
126 reactions and 10 genes.
The model file names no subsystems; reactions are grouped by the subsystem or pathway that their identifiers have in BiGG, VMH, KEGG or MetaCyc, so a group may be only a fragment of its pathway.

1. 2-acyl-glycerophospho-glycerol acyltransferase (n-C16:0)
   2-Acyl-sn-glycero-3-phosphoglycerol (n-C16:0) + ATP + Hexadecanoate (n-C16:0) => AMP + Phosphatidylglycerol (dihexadecanoyl, n-C16:0) + Diphosphate  (cytosol)

2. Acyl-(acyl carrier protein):phosphate acyltransferase (C12:0)
   Dodecanoyl-ACP (n-C12:0ACP) + H+ + Phosphate => Acyl carrier protein + Dodecanoly-phosphate (n-C12:0)  (cytosol)
   Genes: WP_039209378.1

3. Acyl-phosphate:glycerol-3-phosphate acyltransferase (C12:0)
   Dodecanoly-phosphate (n-C12:0) + Glycerol 3-phosphate => 1-dodecanoyl-sn-glycerol 3-phosphate + H+ + Phosphate  (cytosol)

4. 1-tetradecanoyl-sn-glycerol 3-phosphate O-acyltransferase (n-C12:0), EC 2.3.1.51
   1-dodecanoyl-sn-glycerol 3-phosphate + Dodecanoyl-ACP (n-C12:0ACP) => Acyl carrier protein + 1,2-didodecanoyl-sn-glycerol 3-phosphate  (cytosol)

5. CDP-diacylglycerol synthetase (n-C12:0), EC 2.7.7.41
   CTP + H+ + 1,2-didodecanoyl-sn-glycerol 3-phosphate => CDP-1,2-didodecanoylglycerol + Diphosphate  (cytosol)
   Genes: WP_039207306.1 or WP_080325926.1

6. Phosphatidylglycerol synthase (n-C12:0), EC 2.7.8.5
   CDP-1,2-didodecanoylglycerol + Glycerol 3-phosphate => CMP + H+ + Phosphatidylglycerophosphate (didodecanoyl, n-C12:0)  (cytosol)

7. Phosphatidylserine syntase (n-C12:0), EC 2.7.8.8
   CDP-1,2-didodecanoylglycerol + L-Serine => CMP + H+ + Phosphatidylserine (didodecanoyl, n-C12:0)  (cytosol)
   Genes: WP_080325932.1

8. Phosphatidylserine decarboxylase (n-C12:0), EC 4.1.1.65
   H+ + Phosphatidylserine (didodecanoyl, n-C12:0) => CO2 + Phosphatidylethanolamine (didodecanoyl, n-C12:0)  (cytosol)
   Genes: WP_080325230.1 or WP_080325933.1

9. Acyl-(acyl carrier protein):phosphate acyltransferase (C14:0)
   H+ + Myristoyl-ACP (n-C14:0ACP) + Phosphate => Acyl carrier protein + Tetradecanoyl-phosphate (n-C14:0)  (cytosol)
   Genes: WP_039209378.1

10. Acyl-phosphate:glycerol-3-phosphate acyltransferase (C14:0)
   Glycerol 3-phosphate + Tetradecanoyl-phosphate (n-C14:0) => 1-tetradecanoyl-sn-glycerol 3-phosphate + H+ + Phosphate  (cytosol)

11. 1-tetradecanoyl-sn-glycerol 3-phosphate O-acyltransferase (n-C14:0), EC 2.3.1.51
   1-tetradecanoyl-sn-glycerol 3-phosphate + Myristoyl-ACP (n-C14:0ACP) => Acyl carrier protein + 1,2-ditetradecanoyl-sn-glycerol 3-phosphate  (cytosol)

12. CDP-diacylglycerol synthetase (n-C14:0), EC 2.7.7.41
   CTP + H+ + 1,2-ditetradecanoyl-sn-glycerol 3-phosphate => CDP-1,2-ditetradecanoylglycerol + Diphosphate  (cytosol)
   Genes: WP_039207306.1 or WP_080325926.1

13. Phosphatidylglycerol synthase (n-C14:0)
   CDP-1,2-ditetradecanoylglycerol + Glycerol 3-phosphate => CMP + H+ + Phosphatidylglycerophosphate (ditetradecanoyl, n-C14:0)  (cytosol)

14. Phosphatidylserine syntase (n-C14:0)
   CDP-1,2-ditetradecanoylglycerol + L-Serine => CMP + H+ + Phosphatidylserine (ditetradecanoyl, n-C14:0)  (cytosol)
   Genes: WP_080325932.1

15. Phosphatidylserine decarboxylase (n-C14:0)
   H+ + Phosphatidylserine (ditetradecanoyl, n-C14:0) => CO2 + Phosphatidylethanolamine (ditetradecanoyl, n-C14:0)  (cytosol)
   Genes: WP_080325230.1 or WP_080325933.1

16. Acyl-(acyl carrier protein):phosphate acyltransferase (C14:1)
   H+ + Phosphate + Cis-tetradec-7-enoyl-[acyl-carrier protein] (n-C14:1) => Acyl carrier protein + Tetradecanoyl-phosphate (n-C14:1)  (cytosol)
   Genes: WP_039209378.1

17. Acyl-phosphate:glycerol-3-phosphate acyltransferase (C14:1)
   Glycerol 3-phosphate + Tetradecanoyl-phosphate (n-C14:1) => 1-tetradec-7-enoyl-sn-glycerol 3-phosphate + H+ + Phosphate  (cytosol)

18. 1-tetradec-7-enoyl-sn-glycerol 3-phosphate O-acyltransferase (n-C14:1), EC 2.3.1.51
   1-tetradec-7-enoyl-sn-glycerol 3-phosphate + Cis-tetradec-7-enoyl-[acyl-carrier protein] (n-C14:1) => Acyl carrier protein + 1,2-ditetradec-7-enoyl-sn-glycerol 3-phosphate  (cytosol)

19. CDP-diacylglycerol synthetase (n-C14:1), EC 2.7.7.41
   CTP + H+ + 1,2-ditetradec-7-enoyl-sn-glycerol 3-phosphate => CDP-1,2-ditetradec-7-enoylglycerol + Diphosphate  (cytosol)
   Genes: WP_039207306.1

20. Phosphatidylglycerol synthase (n-C14:1)
   CDP-1,2-ditetradec-7-enoylglycerol + Glycerol 3-phosphate => CMP + H+ + Phosphatidylglycerophosphate (ditetradec-7-enoyl, n-C14:1)  (cytosol)

21. Phosphatidylglycerol phosphate phosphatase (n-C14:1)
   H2O + Phosphatidylglycerophosphate (ditetradec-7-enoyl, n-C14:1) => Phosphatidylglycerol (ditetradec-7-enoyl, n-C14:1) + Phosphate  (cytosol)

22. Phosphatidylserine syntase (n-C14:1)
   CDP-1,2-ditetradec-7-enoylglycerol + L-Serine => CMP + H+ + Phosphatidylserine (ditetradec-7-enoyl, n-C14:1)  (cytosol)
   Genes: WP_080325932.1

23. Phosphatidylserine decarboxylase (n-C14:1)
   H+ + Phosphatidylserine (ditetradec-7-enoyl, n-C14:1) => CO2 + Phosphatidylethanolamine (ditetradec-7-enoyl, n-C14:1)  (cytosol)
   Genes: WP_080325933.1

24. Acyl-(acyl carrier protein):phosphate acyltransferase (C16:0)
   H+ + Palmitoyl-ACP (n-C16:0ACP) + Phosphate => Acyl carrier protein + Hexadecanoyl-phosphate (n-C16:0)  (cytosol)
   Genes: WP_039209378.1

25. Acyl-phosphate:glycerol-3-phosphate acyltransferase (C16:0)
   Glycerol 3-phosphate + Hexadecanoyl-phosphate (n-C16:0) => 1-hexadecanoyl-sn-glycerol 3-phosphate + H+ + Phosphate  (cytosol)

26. 1-hexadecanoyl-sn-glycerol 3-phosphate O-acyltransferase (n-C16:0), EC 2.3.1.51
   1-hexadecanoyl-sn-glycerol 3-phosphate + Palmitoyl-ACP (n-C16:0ACP) => Acyl carrier protein + 1,2-dihexadecanoyl-sn-glycerol 3-phosphate  (cytosol)
   Genes: WP_027396201.1

27. CDP-diacylglycerol synthetase (n-C16:0), EC 2.7.7.41
   CTP + H+ + 1,2-dihexadecanoyl-sn-glycerol 3-phosphate => CDP-1,2-dihexadecanoylglycerol + Diphosphate  (cytosol)
   Genes: WP_039207306.1 or WP_080325926.1

28. Phosphatidylglycerol synthase (n-C16:0), EC 2.7.8.5
   CDP-1,2-dihexadecanoylglycerol + Glycerol 3-phosphate => CMP + H+ + Phosphatidylglycerophosphate (dihexadecanoyl, n-C16:0)  (cytosol)

29. Phosphatidylserine syntase (n-C16:0), EC 2.7.8.8
   CDP-1,2-dihexadecanoylglycerol + L-Serine => CMP + H+ + Phosphatidylserine (dihexadecanoyl, n-C16:0)  (cytosol)
   Genes: WP_080325932.1

30. Phosphatidylserine decarboxylase (n-C16:0), EC 4.1.1.65
   H+ + Phosphatidylserine (dihexadecanoyl, n-C16:0) => CO2 + Phosphatidylethanolamine (dihexadecanoyl, n-C16:0)  (cytosol)
   Genes: WP_080325230.1 or WP_080325933.1

31. Acyl-(acyl carrier protein):phosphate acyltransferase (C16:1)
   H+ + Cis-hexadec-9-enoyl-[acyl-carrier protein] (n-C16:1) + Phosphate => Acyl carrier protein + Hexadecanoyl-phosphate (n-C16:1)  (cytosol)
   Genes: WP_039209378.1

32. Acylphosphatase (C16:1)
   H2O + Hexadecanoyl-phosphate (n-C16:1) => 2 H+ + Hexadecenoate (n-C16:1) + Phosphate  (cytosol)

33. Acyl-(acyl carrier protein):phosphate acyltransferase (C18:0)
   H+ + Octadecanoyl-ACP (n-C18:0ACP) + Phosphate => Acyl carrier protein + Octadecanoyl-phosphate (n-C18:0)  (cytosol)
   Genes: WP_039209378.1

34. Acyl-phosphate:glycerol-3-phosphate acyltransferase (C18:0)
   Glycerol 3-phosphate + Octadecanoyl-phosphate (n-C18:0) => 1-octadecanoyl-sn-glycerol 3-phosphate + H+ + Phosphate  (cytosol)

35. 1-octadecanoyl-sn-glycerol 3-phosphate O-acyltransferase (n-C18:0), EC 2.3.1.51
   1-octadecanoyl-sn-glycerol 3-phosphate + Octadecanoyl-ACP (n-C18:0ACP) => Acyl carrier protein + 1,2-dioctadecanoyl-sn-glycerol 3-phosphate  (cytosol)
   Genes: WP_027396201.1

36. CDP-diacylglycerol synthetase (n-C18:0), EC 2.7.7.41
   CTP + H+ + 1,2-dioctadecanoyl-sn-glycerol 3-phosphate => CDP-1,2-dioctadecanoylglycerol + Diphosphate  (cytosol)
   Genes: WP_039207306.1 or WP_080325926.1

37. Phosphatidylglycerol synthase (n-C18:0), EC 2.7.8.5
   CDP-1,2-dioctadecanoylglycerol + Glycerol 3-phosphate => CMP + H+ + Phosphatidylglycerophosphate (dioctadecanoyl, n-C18:0)  (cytosol)

38. Phosphatidylglycerol phosphate phosphatase (n-C18:0), EC 3.1.3.27
   H2O + Phosphatidylglycerophosphate (dioctadecanoyl, n-C18:0) => Phosphatidylglycerol (dioctadecanoyl, n-C18:0) + Phosphate  (cytosol)

39. Phosphatidylserine syntase (n-C18:0), EC 2.7.8.8
   CDP-1,2-dioctadecanoylglycerol + L-Serine => CMP + H+ + Phosphatidylserine (dioctadecanoyl, n-C18:0)  (cytosol)
   Genes: WP_080325932.1

40. Phosphatidylserine decarboxylase (n-C18:0), EC 4.1.1.65
   H+ + Phosphatidylserine (dioctadecanoyl, n-C18:0) => CO2 + Phosphatidylethanolamine (dioctadecanoyl, n-C18:0)  (cytosol)
   Genes: WP_080325230.1 or WP_080325933.1

41. Acyl-(acyl carrier protein):phosphate acyltransferase (C18:1)
   H+ + Cis-octadec-11-enoyl-[acyl-carrier protein] (n-C18:1) + Phosphate => Acyl carrier protein + Octadecanoyl-phosphate (n-C18:1)  (cytosol)
   Genes: WP_039209378.1

42. Acylphosphatase (C18:1)
   H2O + Octadecanoyl-phosphate (n-C18:1) => 2 H+ + Octadecenoate (n-C18:1) + Phosphate  (cytosol)

43. 2-acyl-glycerophospho-glycerol acyltransferase (n-C18:1)
   2-Acyl-sn-glycero-3-phosphoglycerol (n-C18:1) + ATP + Octadecenoate (n-C18:1) => AMP + Phosphatidylglycerol (dioctadec-11-enoyl, n-C18:1) + Diphosphate  (cytosol)

44. Diacylglycerol kinase (n-C12:0)
   1,2-Diacyl-sn-glycerol (didodecanoyl, n-C12:0) + ATP => ADP + H+ + 1,2-didodecanoyl-sn-glycerol 3-phosphate  (cytosol)

45. Diacylglycerol kinase (n-C14:0)
   1,2-Diacyl-sn-glycerol (ditetradecanoyl, n-C14:0) + ATP => ADP + H+ + 1,2-ditetradecanoyl-sn-glycerol 3-phosphate  (cytosol)

46. Diacylglycerol kinase (n-C14:1)
   1,2-Diacyl-sn-glycerol (ditetradec-7-enoyl, n-C14:1) + ATP => ADP + H+ + 1,2-ditetradec-7-enoyl-sn-glycerol 3-phosphate  (cytosol)

47. Diacylglycerol kinase (n-C16:0), EC 2.7.1.107
   1,2-Diacyl-sn-glycerol (dihexadecanoyl, n-C16:0) + ATP => ADP + H+ + 1,2-dihexadecanoyl-sn-glycerol 3-phosphate  (cytosol)

48. Diacylglycerol kinase (n-C16:1)
   1,2-Diacyl-sn-glycerol (dihexadec-9-enoyl, n-C16:1) + ATP => ADP + H+ + 1,2-dihexadec-9-enoyl-sn-glycerol 3-phosphate  (cytosol)

49. CDP-diacylglycerol synthetase (n-C16:1), EC 2.7.7.41
   CTP + H+ + 1,2-dihexadec-9-enoyl-sn-glycerol 3-phosphate => CDP-1,2-dihexadec-9-enoylglycerol + Diphosphate  (cytosol)
   Genes: WP_039207306.1 or WP_080325926.1

50. Phosphatidylglycerol synthase (n-C16:1), EC 2.7.8.5
   CDP-1,2-dihexadec-9-enoylglycerol + Glycerol 3-phosphate => CMP + H+ + Phosphatidylglycerophosphate (dihexadec-9-enoyl, n-C16:1)  (cytosol)

51. Phosphatidylglycerol phosphate phosphatase (n-C16:1), EC 3.1.3.27
   H2O + Phosphatidylglycerophosphate (dihexadec-9-enoyl, n-C16:1) => Phosphatidylglycerol (dihexadec-9-enoyl, n-C16:1) + Phosphate  (cytosol)

52. Phosphatidylserine syntase (n-C16:1), EC 2.7.8.8
   CDP-1,2-dihexadec-9-enoylglycerol + L-Serine => CMP + H+ + Phosphatidylserine (dihexadec-9-enoyl, n-C16:1)  (cytosol)
   Genes: WP_080325932.1

53. Phosphatidylserine decarboxylase (n-C16:1), EC 4.1.1.65
   H+ + Phosphatidylserine (dihexadec-9-enoyl, n-C16:1) => CO2 + Phosphatidylethanolamine (dihexadec-9enoyl, n-C16:1)  (cytosol)
   Genes: WP_080325230.1 or WP_080325933.1

54. Diacylglycerol kinase (n-C18:0)
   1,2-Diacyl-sn-glycerol (dioctadecanoyl, n-C18:0) + ATP => ADP + H+ + 1,2-dioctadecanoyl-sn-glycerol 3-phosphate  (cytosol)

55. Diacylglycerol kinase (n-C18:1)
   1,2-Diacyl-sn-glycerol (dioctadec-11-enoyl, n-C18:1) + ATP => ADP + H+ + 1,2-dioctadec-11-enoyl-sn-glycerol 3-phosphate  (cytosol)

56. CDP-diacylglycerol synthetase (n-C18:1), EC 2.7.7.41
   CTP + H+ + 1,2-dioctadec-11-enoyl-sn-glycerol 3-phosphate => CDP-1,2-dioctadec-11-enoylglycerol + Diphosphate  (cytosol)
   Genes: WP_039207306.1 or WP_080325926.1

57. Phosphatidylglycerol synthase (n-C18:1), EC 2.7.8.5
   CDP-1,2-dioctadec-11-enoylglycerol + Glycerol 3-phosphate => CMP + H+ + Phosphatidylglycerophosphate (dioctadec-11-enoyl, n-C18:1)  (cytosol)

58. Phosphatidylserine syntase (n-C18:1), EC 2.7.8.8
   CDP-1,2-dioctadec-11-enoylglycerol + L-Serine => CMP + H+ + Phosphatidylserine (dioctadec-11-enoyl, n-C18:1)  (cytosol)
   Genes: WP_080325932.1

59. Phosphatidylserine decarboxylase (n-C18:1), EC 4.1.1.65
   H+ + Phosphatidylserine (dioctadec-11-enoyl, n-C18:1) => CO2 + Phosphatidylethanolamine (dioctadec-11-enoyl, n-C18:1)  (cytosol)
   Genes: WP_080325230.1 or WP_080325933.1

60. Lysophospholipase L2 (2-acylglycerophosphotidate, n-C14:0), EC 3.1.1.5
   2-tetradecanoyl-sn-glycerol 3-phosphate + H2O => Glycerol 3-phosphate + 2 H+ + Tetradecanoate (n-C14:0)  (cytosol)

61. Glycerol-3-phosphate acyltransferase (C12:0), EC 2.3.1.15
   Dodecanoyl-ACP (n-C12:0ACP) + Glycerol 3-phosphate => 1-dodecanoyl-sn-glycerol 3-phosphate + Acyl carrier protein  (cytosol)
   Genes: WP_039209378.1

62. Glycerol-3-phosphate acyltransferase (C14:0), EC 2.3.1.15
   Glycerol 3-phosphate + Myristoyl-ACP (n-C14:0ACP) => 1-tetradecanoyl-sn-glycerol 3-phosphate + Acyl carrier protein  (cytosol)
   Genes: WP_039209378.1

63. Glycerol-3-phosphate acyltransferase (C16:0), EC 2.3.1.15
   Glycerol 3-phosphate + Palmitoyl-ACP (n-C16:0ACP) => 1-hexadecanoyl-sn-glycerol 3-phosphate + Acyl carrier protein  (cytosol)
   Genes: WP_039205703.1 or WP_039209378.1

64. Glycerol-3-phosphate acyltransferase (C16:1), EC 2.3.1.15
   Glycerol 3-phosphate + Cis-hexadec-9-enoyl-[acyl-carrier protein] (n-C16:1) => 1-hexadec-9-enoyl-sn-glycerol 3-phosphate + Acyl carrier protein  (cytosol)
   Genes: WP_039205703.1 or WP_039209378.1

65. 1-hexadec-7-enoyl-sn-glycerol 3-phosphate O-acyltransferase (n-C16:1), EC 2.3.1.51
   1-hexadec-9-enoyl-sn-glycerol 3-phosphate + Cis-hexadec-9-enoyl-[acyl-carrier protein] (n-C16:1) => Acyl carrier protein + 1,2-dihexadec-9-enoyl-sn-glycerol 3-phosphate  (cytosol)
   Genes: WP_027396201.1

66. Glycerol-3-phosphate acyltransferase (C18:0), EC 2.3.1.15
   Glycerol 3-phosphate + Octadecanoyl-ACP (n-C18:0ACP) => 1-octadecanoyl-sn-glycerol 3-phosphate + Acyl carrier protein  (cytosol)
   Genes: WP_039205703.1 or WP_039209378.1

67. Glycerol-3-phosphate acyltransferase (C18:1), EC 2.3.1.15
   Glycerol 3-phosphate + Cis-octadec-11-enoyl-[acyl-carrier protein] (n-C18:1) => 1-octadec-11-enoyl-sn-glycerol 3-phosphate + Acyl carrier protein  (cytosol)
   Genes: WP_039205703.1 or WP_039209378.1

68. 1-octadec-7-enoyl-sn-glycerol 3-phosphate O-acyltransferase (n-C18:1), EC 2.3.1.51
   1-octadec-11-enoyl-sn-glycerol 3-phosphate + Cis-octadec-11-enoyl-[acyl-carrier protein] (n-C18:1) => Acyl carrier protein + 1,2-dioctadec-11-enoyl-sn-glycerol 3-phosphate  (cytosol)
   Genes: WP_027396201.1

69. 2-acyl-glycerophospho-glycerol acyltransferase (n-C14:0)
   2-Acyl-sn-glycero-3-phosphoglycerol (n-C14:0) + ATP + Tetradecanoate (n-C14:0) => AMP + Phosphatidylglycerol (ditetradecanoyl, n-C14:0) + Diphosphate  (cytosol)

70. Lysophospholipase L2 (2-acylglycerophosphoethanolamine, n-C12:0)
   2-Acyl-sn-glycero-3-phosphoethanolamine (n-C12:0) + H2O => Dodecanoate (n-C12:0) + Sn-Glycero-3-phosphoethanolamine + H+  (cytosol)

71. 2-acyl-glycerophospho-glycerol acyltransferase (n-C12:0)
   2-Acyl-sn-glycero-3-phosphoglycerol (n-C12:0) + ATP + Dodecanoate (n-C12:0) => AMP + Phosphatidylglycerol (didodecanoyl, n-C12:0) + Diphosphate  (cytosol)

72. Glycerophosphodiester phosphodiesterase (Glycerophosphoethanolamine), EC 3.1.4.46
   Sn-Glycero-3-phosphoethanolamine + H2O => Ethanolamine + Glycerol 3-phosphate + H+  (cytosol)
   Genes: WP_080326204.1 or WP_080326238.1

73. Lysophospholipase L2 (2-acylglycerophosphoethanolamine, n-C14:0)
   2-Acyl-sn-glycero-3-phosphoethanolamine (n-C14:0) + H2O => Sn-Glycero-3-phosphoethanolamine + H+ + Tetradecanoate (n-C14:0)  (cytosol)

74. Lysophospholipase L2 (2-acylglycerophosphoethanolamine, n-C14:1)
   2-Acyl-sn-glycero-3-phosphoethanolamine (n-C14:1) + H2O => Sn-Glycero-3-phosphoethanolamine + H+ + Tetradecenoate (n-C14:1)  (cytosol)

75. 2-acyl-glycerophospho-glycerol acyltransferase (n-C14:1)
   2-Acyl-sn-glycero-3-phosphoglycerol (n-C14:1) + ATP + Tetradecenoate (n-C14:1) => AMP + Phosphatidylglycerol (ditetradec-7-enoyl, n-C14:1) + Diphosphate  (cytosol)

76. Lysophospholipase L2 (2-acylglycerophosphoethanolamine, n-C18:0), EC 3.1.1.5
   2-Acyl-sn-glycero-3-phosphoethanolamine (n-C18:0) + H2O => Sn-Glycero-3-phosphoethanolamine + H+ + Octadecanoate (n-C18:0)  (cytosol)

77. Lysophospholipase L2 (2-acylglycerophosphoglycerol, n-C16:1)
   2-Acyl-sn-glycero-3-phosphoglycerol (n-C16:1) + H2O => Glycerophosphoglycerol + H+ + Hexadecenoate (n-C16:1)  (cytosol)

78. Glycerophosphodiester phosphodiesterase (Glycerophosphoglycerol), EC 3.1.4.46
   Glycerophosphoglycerol + H2O => Glycerol + Glycerol 3-phosphate + H+  (cytosol)
   Genes: WP_080326204.1 or WP_080326238.1

79. Lysophospholipase L2 (2-acylglycerophosphoglycerol, n-C18:1)
   2-Acyl-sn-glycero-3-phosphoglycerol (n-C18:1) + H2O => Glycerophosphoglycerol + H+ + Octadecenoate (n-C18:1)  (cytosol)

80. Phosphatidate phosphatase (periplasmic, n-C18:1)
   H2O + 1,2-dioctadec-11-enoyl-sn-glycerol 3-phosphate => 1,2-Diacyl-sn-glycerol (dioctadec-11-enoyl, n-C18:1) + Phosphate  (periplasm)

81. Phosphatidylglycerol phosphate phosphatase (periplasm, n-C14:0), EC 3.1.3.27
   H2O + Phosphatidylglycerophosphate (didodecanoyl, n-C12:0) => Phosphatidylglycerol (didodecanoyl, n-C12:0) + Phosphate  (periplasm)

82. Cardiolipin synthase (periplasmic, n-C12:0)
   2 Phosphatidylglycerol (didodecanoyl, n-C12:0) <=> Cardiolipin (tetradodecanoyl, n-C12:0) + Glycerol  (periplasm)

83. Cardiolipin hydrolase (periplasm, n-C12:0)
   Cardiolipin (tetradodecanoyl, n-C12:0) + H2O => H+ + 1,2-didodecanoyl-sn-glycerol 3-phosphate + Phosphatidylglycerol (didodecanoyl, n-C12:0)  (periplasm)

84. Phosphatidate phosphatase (periplasmic, n-C12:0)
   H2O + 1,2-didodecanoyl-sn-glycerol 3-phosphate => 1,2-Diacyl-sn-glycerol (didodecanoyl, n-C12:0) + Phosphate  (periplasm)

85. Phospholipase A2 (phosphatidate, n-C12:0) (periplasm), EC 3.1.1.4
   H2O + 1,2-didodecanoyl-sn-glycerol 3-phosphate => 1-dodecanoyl-sn-glycerol 3-phosphate + Dodecanoate (n-C12:0) + H+  (periplasm)

86. Lysophospholipase L1 (2-acylglycerophosphotidate, n-C12:0) (periplasm), EC 3.1.1.5
   1-dodecanoyl-sn-glycerol 3-phosphate + H2O => Dodecanoate (n-C12:0) + Glycerol 3-phosphate + H+  (periplasm)

87. Phospholipase A1 (phosphatidylglycerol, n-C12:0) (periplasm)
   H2O + Phosphatidylglycerol (didodecanoyl, n-C12:0) => 2-Acyl-sn-glycero-3-phosphoglycerol (n-C12:0) + Dodecanoate (n-C12:0) + H+  (periplasm)

88. Cardiolipin synthase (periplasmic, n-C14:0)
   2 Phosphatidylglycerol (ditetradecanoyl, n-C14:0) <=> Cardiolipin (tetratetradecanoyl, n-C14:0) + Glycerol  (periplasm)

89. Cardiolipin hydrolase (periplasm, n-C14:0)
   Cardiolipin (tetratetradecanoyl, n-C14:0) + H2O => H+ + 1,2-ditetradecanoyl-sn-glycerol 3-phosphate + Phosphatidylglycerol (ditetradecanoyl, n-C14:0)  (periplasm)

90. Phosphatidate phosphatase (periplasmic, n-C14:0)
   H2O + 1,2-ditetradecanoyl-sn-glycerol 3-phosphate => 1,2-Diacyl-sn-glycerol (ditetradecanoyl, n-C14:0) + Phosphate  (periplasm)

91. Phospholipase A1 (phosphatidate, n-C14:0) (periplasm), EC 3.1.1.32
   H2O + 1,2-ditetradecanoyl-sn-glycerol 3-phosphate => 2-tetradecanoyl-sn-glycerol 3-phosphate + Tetradecanoate (n-C14:0)  (periplasm)

92. Phospholipase A1 (phosphatidylglycerol, n-C14:0) (periplasm)
   H2O + Phosphatidylglycerol (ditetradecanoyl, n-C14:0) => 2-Acyl-sn-glycero-3-phosphoglycerol (n-C14:0) + H+ + Tetradecanoate (n-C14:0)  (periplasm)

93. Cardiolipin synthase (periplasmic, n-C14:1)
   2 Phosphatidylglycerol (ditetradec-7-enoyl, n-C14:1) <=> Cardiolipin (tetratetradec-7-enoyl, n-C14:1) + Glycerol  (periplasm)

94. Cardiolipin hydrolase (periplasm, n-C14:1)
   Cardiolipin (tetratetradec-7-enoyl, n-C14:1) + H2O => H+ + 1,2-ditetradec-7-enoyl-sn-glycerol 3-phosphate + Phosphatidylglycerol (ditetradec-7-enoyl, n-C14:1)  (periplasm)

95. Phosphatidate phosphatase (periplasmic, n-C14:1)
   H2O + 1,2-ditetradec-7-enoyl-sn-glycerol 3-phosphate => 1,2-Diacyl-sn-glycerol (ditetradec-7-enoyl, n-C14:1) + Phosphate  (periplasm)

96. Phospholipase A2 (phosphatidate, n-C14:1) (periplasm), EC 3.1.1.4
   H2O + 1,2-ditetradec-7-enoyl-sn-glycerol 3-phosphate => 1-tetradec-7-enoyl-sn-glycerol 3-phosphate + H+ + Tetradecenoate (n-C14:1)  (periplasm)

97. Lysophospholipase L1 (2-acylglycerophosphotidate, n-C14:1) (periplasm), EC 3.1.1.5
   1-tetradec-7-enoyl-sn-glycerol 3-phosphate + H2O => Glycerol 3-phosphate + H+ + Tetradecenoate (n-C14:1)  (periplasm)

98. Phospholipase A1 (phosphatidylglycerol, n-C14:1) (periplasm)
   H2O + Phosphatidylglycerol (ditetradec-7-enoyl, n-C14:1) => 2-Acyl-sn-glycero-3-phosphoglycerol (n-C14:1) + H+ + Tetradecenoate (n-C14:1)  (periplasm)

99. Cardiolipin synthase (periplasmic, n-C16:0)
   2 Phosphatidylglycerol (dihexadecanoyl, n-C16:0) <=> Cardiolipin (tetrahexadecanoyl, n-C16:0) + Glycerol  (periplasm)

100. Cardiolipin hydrolase (periplasm, n-C16:0)
   Cardiolipin (tetrahexadecanoyl, n-C16:0) + H2O => H+ + 1,2-dihexadecanoyl-sn-glycerol 3-phosphate + Phosphatidylglycerol (dihexadecanoyl, n-C16:0)  (periplasm)

101. Phosphatidate phosphatase (periplasmic, n-C16:0), EC 3.1.3.4
   H2O + 1,2-dihexadecanoyl-sn-glycerol 3-phosphate => 1,2-Diacyl-sn-glycerol (dihexadecanoyl, n-C16:0) + Phosphate  (periplasm)

102. Phospholipase A2 (phosphatidate, n-C16:0) (periplasm), EC 3.1.1.4
   H2O + 1,2-dihexadecanoyl-sn-glycerol 3-phosphate => 1-hexadecanoyl-sn-glycerol 3-phosphate + H+ + Hexadecanoate (n-C16:0)  (periplasm)

103. Lysophospholipase L1 (2-acylglycerophosphotidate, n-C16:0) (periplasm), EC 3.1.1.5
   1-hexadecanoyl-sn-glycerol 3-phosphate + H2O => Glycerol 3-phosphate + H+ + Hexadecanoate (n-C16:0)  (periplasm)

104. Phospholipase A1 (phosphatidylglycerol, n-C16:0) (periplasm)
   H2O + Phosphatidylglycerol (dihexadecanoyl, n-C16:0) => 2-Acyl-sn-glycero-3-phosphoglycerol (n-C16:0) + H+ + Hexadecanoate (n-C16:0)  (periplasm)

105. Cardiolipin synthase (periplasmic, n-C16:1)
   2 Phosphatidylglycerol (dihexadec-9-enoyl, n-C16:1) <=> Cardiolipin (tetrahexadec-9-enoyl, n-C16:1) + Glycerol  (periplasm)

106. Cardiolipin hydrolase (periplasm, n-C16:1)
   Cardiolipin (tetrahexadec-9-enoyl, n-C16:1) + H2O => H+ + 1,2-dihexadec-9-enoyl-sn-glycerol 3-phosphate + Phosphatidylglycerol (dihexadec-9-enoyl, n-C16:1)  (periplasm)

107. Phosphatidate phosphatase (periplasmic, n-C16:1)
   H2O + 1,2-dihexadec-9-enoyl-sn-glycerol 3-phosphate => 1,2-Diacyl-sn-glycerol (dihexadec-9-enoyl, n-C16:1) + Phosphate  (periplasm)

108. Phospholipase A1 (phosphatidylglycerol, n-C16:1) (periplasm)
   H2O + Phosphatidylglycerol (dihexadec-9-enoyl, n-C16:1) => 2-Acyl-sn-glycero-3-phosphoglycerol (n-C16:1) + H+ + Hexadecenoate (n-C16:1)  (periplasm)

109. Cardiolipin synthase (periplasmic, n-C18:0)
   2 Phosphatidylglycerol (dioctadecanoyl, n-C18:0) <=> Cardiolipin (tetraoctadecanoyl, n-C18:0) + Glycerol  (periplasm)

110. Cardiolipin hydrolase (periplasm, n-C18:0)
   Cardiolipin (tetraoctadecanoyl, n-C18:0) + H2O => H+ + 1,2-dioctadecanoyl-sn-glycerol 3-phosphate + Phosphatidylglycerol (dioctadecanoyl, n-C18:0)  (periplasm)

111. Phosphatidate phosphatase (periplasmic, n-C18:0)
   H2O + 1,2-dioctadecanoyl-sn-glycerol 3-phosphate => 1,2-Diacyl-sn-glycerol (dioctadecanoyl, n-C18:0) + Phosphate  (periplasm)

112. Phospholipase A2 (phosphatidate, n-C18:0) (periplasm), EC 3.1.1.4
   H2O + 1,2-dioctadecanoyl-sn-glycerol 3-phosphate => 1-octadecanoyl-sn-glycerol 3-phosphate + H+ + Octadecanoate (n-C18:0)  (periplasm)

113. Lysophospholipase L1 (2-acylglycerophosphotidate, n-C18:0) (periplasm), EC 3.1.1.5
   1-octadecanoyl-sn-glycerol 3-phosphate + H2O => Glycerol 3-phosphate + H+ + Octadecanoate (n-C18:0)  (periplasm)

114. Phosphatidylglycerol phosphate phosphatase (periplasm, n-C14:0)
   H2O + Phosphatidylglycerophosphate (ditetradecanoyl, n-C14:0) => Phosphatidylglycerol (ditetradecanoyl, n-C14:0) + Phosphate  (periplasm)

115. Phosphatidylglycerol phosphate phosphatase (periplasm, n-C14:1)
   H2O + Phosphatidylglycerophosphate (ditetradec-7-enoyl, n-C14:1) => Phosphatidylglycerol (ditetradec-7-enoyl, n-C14:1) + Phosphate  (periplasm)

116. Phosphatidylglycerol phosphate phosphatase (periplasm, n-C16:0), EC 3.1.3.27
   H2O + Phosphatidylglycerophosphate (dihexadecanoyl, n-C16:0) => Phosphatidylglycerol (dihexadecanoyl, n-C16:0) + Phosphate  (periplasm)

117. Phosphatidylglycerol phosphate phosphatase (periplasm, n-C16:1), EC 3.1.3.27
   H2O + Phosphatidylglycerophosphate (dihexadec-9-enoyl, n-C16:1) => Phosphatidylglycerol (dihexadec-9-enoyl, n-C16:1) + Phosphate  (periplasm)

118. Phosphatidylglycerol phosphate phosphatase (periplasm, n-C18:0), EC 3.1.3.27
   H2O + Phosphatidylglycerophosphate (dioctadecanoyl, n-C18:0) => Phosphatidylglycerol (dioctadecanoyl, n-C18:0) + Phosphate  (periplasm)

119. Phosphatidylglycerol phosphate phosphatase (periplasm, n-C18:1), EC 3.1.3.27
   H2O + Phosphatidylglycerophosphate (dioctadec-11-enoyl, n-C18:1) => Phosphatidylglycerol (dioctadec-11-enoyl, n-C18:1) + Phosphate  (periplasm)

120. Phospholipase A1 (phosphatidylglycerol, n-C18:1) (periplasm)
   H2O + Phosphatidylglycerol (dioctadec-11-enoyl, n-C18:1) => 2-Acyl-sn-glycero-3-phosphoglycerol (n-C18:1) + H+ + Octadecenoate (n-C18:1)  (periplasm)

121. Phospholipase A1 (phosphatidylethanolamine, n-C12:0) (periplasm)
   H2O + Phosphatidylethanolamine (didodecanoyl, n-C12:0) => 2-Acyl-sn-glycero-3-phosphoethanolamine (n-C12:0) + Dodecanoate (n-C12:0) + H+  (periplasm)

122. Phospholipase A1 (phosphatidylethanolamine, n-C14:0) (periplasm)
   H2O + Phosphatidylethanolamine (ditetradecanoyl, n-C14:0) => 2-Acyl-sn-glycero-3-phosphoethanolamine (n-C14:0) + H+ + Tetradecanoate (n-C14:0)  (periplasm)

123. Phospholipase A1 (phosphatidylethanolamine, n-C14:1) (periplasm)
   H2O + Phosphatidylethanolamine (ditetradec-7-enoyl, n-C14:1) => 2-Acyl-sn-glycero-3-phosphoethanolamine (n-C14:1) + H+ + Tetradecenoate (n-C14:1)  (periplasm)

124. Phospholipase A1 (phosphatidylethanolamine, n-C18:0) (periplasm), EC 3.1.1.32
   H2O + Phosphatidylethanolamine (dioctadecanoyl, n-C18:0) => 2-Acyl-sn-glycero-3-phosphoethanolamine (n-C18:0) + H+ + Octadecanoate (n-C18:0)  (periplasm)

125. Phospholipase A2 (phosphatidylethanolamine, n-C16:0) (periplasm)
   H2O + Phosphatidylethanolamine (dihexadecanoyl, n-C16:0) => 1-Acyl-sn-glycero-3-phosphoethanolamine (n-C16:0) + H+ + Hexadecanoate (n-C16:0)  (periplasm)

126. Lysophospholipase L1 (2-acylglycerophosphoethanolamine, n-C16:0) (periplasm)
   1-Acyl-sn-glycero-3-phosphoethanolamine (n-C16:0) + H2O => Sn-Glycero-3-phosphoethanolamine + H+ + Hexadecanoate (n-C16:0)  (periplasm)